# mRNA surveillance pathway - Theileria orientalis
KEGG pathway tot03015
Organism: Theileria orientalis (Eukaryotes > Protists > Alveolates > Apicomplexans)
The steps and any description are KEGG's general ones. This genome's genes are matched to them by orthology.
Class: Genetic Information Processing > Translation

[Interactions and regulation (reference wiring, genes placed by orthology)]
* The complex of TOT_030000915 [CPSF3] + TOT_020001026 [CPSF2] + TOT_020000367 [CPSF4]/TOT_040000468 [CPSF4] binds the complex of TOT_010001064 [PFS2] + TOT_010000938 [WDR82] + TOT_020000338 [MPE1] + TOT_020000339 [PPP1C].
* TOT_010000827 [MSI]/TOT_030000311 [MSI]/TOT_040000162 [MSI] binds TOT_010000894 [PABPC].

[Genes]
* TOT_010000912: uncharacterized protein [K12883]
* TOT_040000973: protein mago nashi homolog [K12877]
* TOT_010000718: eukaryotic translation initiation factor [K13025; EC 5.6.2.7]
* TOT_020000048: uncharacterized protein [K12881]
* TOT_010000050: DEAD-box family RNA helicase [K18655; EC 5.6.2.7]
* TOT_010000467: conserved hypothetical protein [K18723]
* TOT_030000922: DEAD-box family helicase [K12812; EC 5.6.2.7]
* TOT_030000150: exon junction complex protein [K14294]
* TOT_020000359: splicing factor [K13171]
* TOT_020000312: uncharacterized protein [K00565; EC 2.1.1.56]
* TOT_030000775: predicted protein [K14396]
* TOT_040000305: mRNA cleavage factor subunit [K14397]
* TOT_010001203: polyadenylate polymerase [K14376; EC 2.7.7.19]
* TOT_010001306: conserved hypothetical protein [K14399; EC 2.7.1.78]
* TOT_020001026: conserved hypothetical protein [K14402]
* TOT_030000915: cleavage and polyadenylation specificty factor subunit [K14403; EC 3.1.27.-]
* TOT_020000367: cleavage and polyadenylation specificity factor subunit 4 [K14404]
* TOT_040000468: uncharacterized protein [K14404]
* TOT_020000338: uncharacterized protein [K15541]
* TOT_010001064: uncharacterized protein [K15542]
* TOT_010000938: uncharacterized protein [K14962]
* TOT_020000339: serine/threonine protein phosphatase 1, PP1-gamma catalytic subunit [K06269; EC 3.1.3.16]
* TOT_020000645: cleavage stimulation factor subunit 1 [K14406]
* TOT_010000119: conserved hypothetical protein [K14408]
* TOT_010000827: uncharacterized protein [K14411]
* TOT_030000311: DAZ-associated protein 1 [K14411]
* TOT_040000162: uncharacterized protein [K14411]
* TOT_010000894: polyadenylate-binding protein [K13126]
* TOT_020000814: eukaryotic peptide chain release factor [K03265]
* TOT_020000902: serine/threonine protein phosphatase pp2a catalytic subunit [K04382; EC 3.1.3.16]
* TOT_040000441: phosphorylase phosphatase [K03456]
* TOT_010000078: protein phosphatase 2A regulatory subunit B [K11584]
* TOT_020000345: eukaryotic peptide chain release factor [K06965]
